L-arginine biosynthesis in Sphingobacterium yanglingense

Class: Amino-acid biosynthesis. Proteins placed by automatic annotation (unreviewed entries).

Sub-pathway: N(2)-acetyl-L-ornithine from L-glutamate
Step 2 of 4: acetylglutamate kinase (EC 2.7.2.8). Genes: argB (CLV99_3475, A0A4R6W9D4)
  N-acetyl-L-glutamate + ATP = N-acetyl-L-glutamyl 5-phosphate + ADP [RHEA:14629]
Step 3 of 4: N-acetyl-gamma-glutamyl-phosphate reductase (EC 1.2.1.38). Genes: argC (CLV99_0134, A0A4R6WND2)
  N-acetyl-L-glutamate 5-semialdehyde + phosphate + NADP(+) = N-acetyl-L-glutamyl 5-phosphate + NADPH + H(+) [RHEA:21588]

Sub-pathway: carbamoyl phosphate from bicarbonate
Step 1 of 1: carbamoyl-phosphate synthase (glutamine-hydrolyzing) (EC 6.3.5.5). Genes: carA (CLV99_2443, A0A4R6WBZ3)
  hydrogencarbonate + L-glutamine + 2 ATP + H2O = carbamoyl phosphate + L-glutamate + 2 ADP + phosphate + 2 H(+) [RHEA:18633]
  L-glutamine + H2O = L-glutamate + NH4(+) [RHEA:15889]

Sub-pathway: L-arginine from L-ornithine and carbamoyl phosphate
Step 3 of 3: argininosuccinate lyase (EC 4.3.2.1). Genes: argH (CLV99_0185, A0A4R6WUK6)
  2-(N(omega)-L-arginino)succinate = fumarate + L-arginine [RHEA:24020]

Not placed at a step:
Member: N-succinylornithine carbamoyltransferase (EC 2.1.3.11). Genes: argF' (CLV99_3476, A0A4R6WF18)
  N(2)-succinyl-L-ornithine + carbamoyl phosphate = N(2)-succinyl-L-citrulline + phosphate + H(+) [RHEA:25884]
Other members. Genes: CLV99_0135 (A0A4R6WUG5)
